Bifidobacterium sp. ESL0704

Carbohydrate-active enzymes of this genome, by CAZy family (locus or protein name [GenBank protein]).
Taxonomy ID: 2983219
Lineage: cellular organisms; Bacteria; Bacillati; Actinomycetota; Actinomycetes; Bifidobacteriales; Bifidobacteriaceae; Bifidobacterium; unclassified Bifidobacterium
Glycoside Hydrolases (GH) in 57 proteins; GlycosylTransferases (GT) in 18 proteins; Carbohydrate Esterases (CE) in 4 proteins; Carbohydrate-Binding Modules (CBM) in 5 proteins

GH2 (1): OZX64_06030 [WEV52455.1]
GH3 (4): OZX64_00340 [WEV52996.1]; OZX64_02400 [WEV53356.1]; OZX64_03035 [WEV53459.1]; OZX64_02010 [WEV53290.1]
GH5 (1): OZX64_03030 [WEV53710.1]
GH13 (3): OZX64_08500 [WEV52878.1]; OZX64_07915 [WEV52773.1]; OZX64_04495 [WEV52182.1]
GH18 (1): OZX64_03045 [WEV53461.1]
GH20 (1): OZX64_03070 [WEV53466.1]
GH25 (1): OZX64_01075 [WEV53122.1]
GH27 (1): OZX64_00895 [WEV53092.1]
GH28+CE8 (1): OZX64_01965 [WEV53282.1]
GH30 (2): OZX64_02390 [WEV53354.1]; OZX64_01260 [WEV53158.1]
GH30+CBM13 (1): OZX64_08480 [WEV52874.1]
GH31 (1): OZX64_01025 [WEV53115.1]
GH32 (1): OZX64_08370 [WEV52854.1]
GH36 (1): OZX64_00460 [WEV53018.1]
GH38 (2): OZX64_03010 [WEV53709.1]; OZX64_03005 [WEV53708.1]
GH39 (1): OZX64_05135 [WEV52294.1]
GH42 (3): OZX64_02230 [WEV53326.1]; OZX64_02395 [WEV53355.1]; OZX64_06245 [WEV52488.1]
GH43 (11): OZX64_00845 [WEV53082.1]; OZX64_08485 [WEV52875.1]; OZX64_01440 [WEV53672.1]; OZX64_00865 [WEV53086.1]; OZX64_00855 [WEV53084.1]; OZX64_00850 [WEV53083.1]; OZX64_00890 [WEV53091.1]; OZX64_00870 [WEV53087.1]; OZX64_04200 [WEV52128.1]; OZX64_04205 [WEV52129.1]; OZX64_04220 [WEV52132.1]
GH43+CBM61+CBM61 (1): OZX64_02220 [WEV53324.1]
GH43+CBM91 (1): OZX64_01945 [WEV53279.1]
GH43+GH43 (1): OZX64_04210 [WEV52130.1]
GH51 (1): OZX64_00910 [WEV53094.1]
GH59 (1): OZX64_07800 [WEV52753.1]
GH65 (1): OZX64_00780 [WEV53070.1]
GH78 (1): OZX64_01285 [WEV53163.1]
GH85 (1): OZX64_03040 [WEV53460.1]
GH101+CBM32 (1): OZX64_02995 [WEV53455.1]
GH112 (1): OZX64_01585 (GnpA) [WEV53216.1]
GH121 (2): OZX64_01445 [WEV53191.1]; OZX64_01435 [WEV53190.1]
GH125 (1): OZX64_03065 [WEV53465.1]
GH127 (2): OZX64_00840 [WEV53666.1]; OZX64_01430 [WEV53189.1]
GH136 (1): OZX64_00715 [WEV53059.1]
GH146 (2): OZX64_01390 [WEV53181.1]; OZX64_04215 [WEV52131.1]
GH154 (1): OZX64_01225 [WEV53151.1]
GHnc (1): OZX64_00820 [WEV53078.1]
GT1 (1): OZX64_04775 (fragment) [WEV52232.1]
GT2 (9): OZX64_01135 [WEV53134.1]; OZX64_01130 [WEV53133.1]; OZX64_01140 [WEV53135.1]; OZX64_01000 [WEV53111.1]; OZX64_07650 [WEV52728.1]; OZX64_04245 [WEV52137.1]; OZX64_06595 [WEV52550.1]; OZX64_07175 [WEV52650.1]; OZX64_06605 [WEV52552.1]
GT4 (3): OZX64_03845 [WEV53604.1]; OZX64_05245 (GlgA) [WEV52313.1]; OZX64_04915 [WEV52258.1]
GT20 (1): OZX64_00485 [WEV53022.1]
GT28 (1): OZX64_02940 [WEV53446.1]
GT51 (2): OZX64_07545 [WEV52708.1]; OZX64_02110 [WEV53306.1]
GT111 (1): OZX64_07670 [WEV52732.1]
CE4 (2): OZX64_07620 [WEV52722.1]; OZX64_05390 [WEV52341.1]
CE9 (1): OZX64_03090 (NagA) [WEV53470.1]
CBM50 (1): OZX64_02880 [WEV53438.1]